7,8-dihydroneopterin triphosphate biosynthesis in Streptomyces griseoluteus

Class: Cofactor biosynthesis. Proteins placed by automatic annotation (unreviewed entries).

Sub-pathway: 7,8-dihydroneopterin triphosphate from GTP
Step 1 of 1: GTP cyclohydrolase I (EC 3.5.4.16). Genes: folE (E5082_14385, A0A4Z1DJJ4)
  GTP + H2O = 7,8-dihydroneopterin 3'-triphosphate + formate + H(+) [RHEA:17473]
